Tricarboxylic acid cycle in Limosilactobacillus panis DSM 6035

Class: Carbohydrate metabolism. Proteins placed by automatic annotation (unreviewed entries).

Sub-pathway: (S)-malate from fumarate
Step 1 of 1: fumarate hydratase (EC 4.2.1.2). Genes: fumC (FD32_GL000092, A0A0R1XAL6)
  (S)-malate = fumarate + H2O [RHEA:12460]
